# Multi-process regulation > calcium-dependent signalling > SnRK2-interacting calcium sensor activities > SRC1-clade calcium sensor

Organism: Eragrostis curvula
Source: MapMan bin assignment (PLAZA 5.0)

Genes assigned to this bin (1):
- EJB05_48405

Identifier: 27.7.3.3
Parent bin: Multi-process regulation > calcium-dependent signalling > SnRK2-interacting calcium sensor activities
